Organism: Solanum lycopersicum
Source: LycoCyc Gramene table (computationally predicted pathway/genome database)

Reactions in order:
1. D-ribulose 5-phosphate => aldehydo-D-arabinose 5-phosphate (EC 5.3.1.13)
   enzyme: isomerase, encoded by SGN-U582436, SGN-U570038
2. aldehydo-D-arabinose 5-phosphate <=> D-arabinofuranose 5-phosphate (spontaneous)
3. D-arabinofuranose 5-phosphate + H2O + phosphoenolpyruvate => 3-deoxy-D-manno-octulosonate 8-phosphate + phosphate (EC 2.5.1.55)
   enzyme: 3-deoxy-8-phosphooctulonate synthase, encoded by SGN-U563187
4. 3-deoxy-D-manno-octulosonate 8-phosphate + H2O => 3-deoxy-α-D-manno-2-octulosonate + phosphate (EC 3.1.3.45)
   no enzyme is linked to this step in the database
5. 3-deoxy-α-D-manno-2-octulosonate + CTP => CMP-3-deoxy-β-D-manno-octulosonate + diphosphate (EC 2.7.7.38)
   enzyme: 3-deoxy-manno-octulosonate cytidylyltransferase, encoded by SGN-U573269

Genes (4): SGN-U582436, SGN-U570038, SGN-U563187, SGN-U573269

Pathway name: CMP-KDO biosynthesis I

Identifier: PWY-1269
Synonyms: CMP-Kdo biosynthesis I
Pathway class: CMP-3-deoxy-D-manno-octulosonate Biosynthesis
Linked pathways: CMP-3-deoxy-β-D-manno-octulosonate -> Kdo transfer to lipid IVA (E. coli)
Evidence in the reference record: experimental

Summary (from the reference record of this pathway):
This pathway is almost identical to CMP-KDO biosynthesis II (from D-arabinose 5-phosphate), were it not for the first step (D-arabinose 5-phosphate ← D-ribulose 5-phosphate) which has not been shown to exist in plants yet. The existence of a potential arabinose 5-phosphate isomerase has however been postulated, and a gene sharing sequence homology with the E. coli gene (kdsD) encoding this enzyme has been brought forward [PMID 15070398].
